Biosynthesis of various plant secondary metabolites - Streptomyces lavendulae subsp. lavendulae
KEGG pathway slx00999
Organism: Streptomyces lavendulae subsp. lavendulae (Prokaryotes > Bacteria > Actinomycetota > Streptomyces)
Derived from the reference map by orthology, which does not show that the pathway is active here.
Class: Metabolism > Biosynthesis of other secondary metabolites

[Reactions]
- L-Methionine => S-Adenosyl-L-methionine. Orthophosphate + Diphosphate + S-Adenosyl-L-methionine <=> ATP + L-Methionine + H2O (R00177, EC 2.5.1.6). Catalysed by S-adenosylmethionine synthetase: metK1 (SLAV_09150), metK2 (SLAV_30145), metK3 (SLAV_40455).
- cis-beta-D-Glucosyl-2-hydroxycinnamate => cis-2-Hydroxycinnamate. cis-beta-D-Glucosyl-2-hydroxycinnamate + H2O <=> cis-2-Hydroxycinnamate + D-Glucose (R04998, EC 3.2.1.21). Catalysed by beta-glucosidase: bglB (SLAV_25300); beta-glucosidase: SLAV_03425, bglA (SLAV_36880).
